Organism: Daucus carota

Inferred computationally, by protein orthology, from the curated rice pathway; names of forms and residue numbers follow that pathway's proteins.

Steps in order:

(1) ATP phosphoribosyltransferase
Equation: PRPP + ATP → phosphoribosyl-ATP + PPi
Location: plastid stroma
Enzyme or catalyst: LOC108196870, ATP phosphoribosyltransferase activity (EC 2.4.2.17)
Where:
  PRPP = 5-O-phosphono-alpha-D-ribofuranosyl diphosphate
  phosphoribosyl-ATP = 1-(5-phospho-D-ribosyl)-ATP
Leads to: step 2

(2) Phosphoribosyl-ATP pyrophosphatase
Equation: phosphoribosyl-ATP + H2O → PPi + phosphoribosyl-AMP
Location: plastid stroma
Enzyme or catalyst: LOC108211137, phosphoribosyl-ATP diphosphatase activity (EC 3.6.1.31)
Where:
  phosphoribosyl-AMP = 1-(5-phospho-beta-D-ribosyl)-5'-AMP
Leads to: step 3

(3) Phosphoribosyl-AMP cyclohydrolase
Equation: phosphoribosyl-AMP + H2O → phosphoribosylformiminoAICAR-phosphate
Location: plastid stroma
Enzyme or catalyst: LOC108211137, phosphoribosyl-AMP cyclohydrolase activity (EC 3.5.4.19)
Where:
  phosphoribosylformiminoAICAR-phosphate = 1-(5-phospho-beta-D-ribosyl)-5-[(5-phospho-beta-D-ribosylamino)methylideneamino]imidazole-4-carboxamide
Leads to: step 4

(4) N-(5'-phospho-D-ribosylformimino)-5-amino-1-(5''-phosphoribosyl)-4- imidazole carboxamide isomerase
Equation: phosphoribosylformiminoAICAR-phosphate → phosphoribulosylformimino-AICAR-P
Location: plastid stroma
Enzyme or catalyst: LOC108205670, 1-(5-phosphoribosyl)-5-[(5-phosphoribosylamino)methylideneamino]imidazole-4-carboxamide isomerase activity (EC 5.3.1.16)
Where:
  phosphoribulosylformimino-AICAR-P = 5-[(5-phospho-1-deoxy-D-ribulos-1-ylimino)methylamino]-1-(5-phospho-beta-D-ribosyl)imidazole-4-carboxamide
Leads to: step 5

(5) Imidazoleglycerol phosphate synthase
Equation: phosphoribulosylformimino-AICAR-P + L-Gln → D-erythro-imidazole-glycerol-phosphate + L-Glu + AICAR
Location: plastid stroma
Enzyme or catalyst: LOC108205670, pentosyltransferase activity (EC 2.4.2)
Where:
  L-Gln = L-glutamine zwitterion
  D-erythro-imidazole-glycerol-phosphate = D-erythro-1-(imidazol-4-yl)glycerol 3-phosphate
  L-Glu = L-glutamate(1-)
  AICAR = 5-amino-1-(5-phospho-D-ribosyl)imidazole-4-carboxamide(2-)
Leads to: step 6

(6) Imidazoleglycerol-phosphate dehydratase
Equation: D-erythro-imidazole-glycerol-phosphate → imidazole acetol-phosphate + H2O
Location: plastid stroma
Enzyme or catalyst: Homologues of imidazoleglycerol-phosphate dehydratase (LOC_OS04G52710.1), imidazoleglycerol-phosphate dehydratase activity (EC 4.2.1.19)
Where:
  imidazole acetol-phosphate = 3-(imidazol-4-yl)-2-oxopropyl dihydrogen phosphate
  Homologues of imidazoleglycerol-phosphate dehydratase (LOC_OS04G52710.1) = any of LOC108226260, LOC108197267
Leads to: step 7

(7) Histidinol-phosphate aminotransferase
Equation: imidazole acetol-phosphate + L-Glu → L-histidinol-phosphate + 2OG
Location: plastid stroma
Enzyme or catalyst: Homologues of histidinol-phosphate transferase (LOC_OS02G47940.1), L-histidinol-phosphate:2-oxoglutarate transaminase activity (EC 2.6.1.9)
Where:
  2OG = 2-oxoglutarate(2-)
  Homologues of histidinol-phosphate transferase (LOC_OS02G47940.1) = any of DCAR_023441, LOC108197048
Leads to: step 8

(8) Histidinol-phosphatase
Equation: L-histidinol-phosphate + H2O → L-histidinol + Pi
Location: plastid stroma
Enzyme or catalyst: Homologues of inositol-phosphate phosphatase (LOC_OS07G09330.1), histidinol-phosphatase activity (EC 3.1.3.15)
Where:
  Homologues of inositol-phosphate phosphatase (LOC_OS07G09330.1) = any of LOC108227607, LOC108200932
Leads to: step 9

(9) Histidinol dehydrogenase
Equation: L-histidinol + NAD+ → NADH + L-histidinal
Location: plastid stroma
Enzyme or catalyst: LOC108204799, histidinol dehydrogenase activity (EC 1.1.1.23)
Leads to: step 10

(10) Histidinol dehydrogenase
Equation: NAD+ [plastid stroma] + H2O [plastid stroma] + L-histidinal [plastid stroma] → L-His [cytosol] + NADH [plastid stroma]
Enzyme or catalyst: LOC108204799 [plastid stroma], histidinol dehydrogenase activity (EC 1.1.1.23)
Where:
  L-His = L-histidine zwitterion

Members (10): DCAR_023441, LOC108196870, LOC108197048, LOC108197267, LOC108200932, LOC108204799, LOC108205670, LOC108211137, LOC108226260, LOC108227607

These steps make up the pathway: Histidine biosynthesis I
Plant Reactome R-DCA-1119509; GO: L-histidine biosynthetic process (GO:0000105)

Part of: Amino acid biosynthesis